Organism: Granulibacter bethesdensis CGDNIH1, genome GCF_000014285.2 (Alphaproteobacteria); 1 of 37 orthologous groups of one pathway present.

- MltE, Lytic murein transglycosylase or regulatory protein (may contain LysM/invasin domain), includes type III secretion system proteins IagB/IpgF/YsaH (COG0741): GBCGDNIH1_RS18495 (WP_011631901.1, 706 aa), GBCGDNIH1_RS19720 (WP_096912886.1, 448 aa), GBCGDNIH1_RS21600 (WP_072563976.1, 396 aa), GBCGDNIH1_RS21770 (WP_011632551.1, 612 aa)
Not found in this genome: FlgN (COG3418), LcrH (COG6021), LcrQ (COG6030), SctA (COG6009), SctB (COG6010), SctD (COG6011), SctE (COG5613), SctF (COG6012), SctG (COG3126), SctI (COG6013), SctJ (COG4669), SctK (COG6014), SctL (COG1317), SctN (COG1157), SctO (COG6015), SctP (COG6016), SctQ (COG1886), SctR (COG4790), SctS (COG4794), SctT (COG4791), SctU (COG4792), SctV (COG4789), SctW (COG6017), SycN (COG6023), TyeA (COG6024), YlqH (COG2257), YopE (COG6025), YopH (COG5599), YopM (COG4886), YopP (COG6026), YopR (COG6028), YopT (COG6029), YscB (COG6020), YscE (COG6019), YscG (COG6018), YscX (COG6022)

Pathway or system: Type III secretion system.
